Pentose phosphate pathway in Chryseobacterium ureilyticum

Class: Carbohydrate degradation. Proteins placed by automatic annotation (unreviewed entries).

Sub-pathway: D-glyceraldehyde 3-phosphate and beta-D-fructose 6-phosphate from D-ribose 5-phosphate and D-xylulose 5-phosphate (non-oxidative stage)
Step 2 of 3: transaldolase (EC 2.2.1.2). Genes: tal (SAMN05421786_101810, A0A1N7KWP9)
  D-sedoheptulose 7-phosphate + D-glyceraldehyde 3-phosphate = D-erythrose 4-phosphate + beta-D-fructose 6-phosphate [RHEA:17053]

Sub-pathway: D-ribulose 5-phosphate from D-glucose 6-phosphate (oxidative stage)
Step 1 of 3: glucose-6-phosphate dehydrogenase (NADP(+)) (EC 1.1.1.49); glucose-6-phosphate dehydrogenase [NAD(P)(+)] (EC 1.1.1.363). Genes: zwf (SAMN05421786_104127, A0A1N7NWC2)
  D-glucose 6-phosphate + NADP(+) = 6-phospho-D-glucono-1,5-lactone + NADPH + H(+) [RHEA:15841]
Step 2 of 3: 6-phosphogluconolactonase (EC 3.1.1.31). Genes: pgl (SAMN05421786_104126, A0A1N7NWH8)
  6-phospho-D-glucono-1,5-lactone + H2O = 6-phospho-D-gluconate + H(+) [RHEA:12556]
Step 3 of 3: phosphogluconate dehydrogenase (NADP(+)-dependent, decarboxylating) (EC 1.1.1.44). Genes: SAMN05421786_104128 (A0A1N7NWD0)
  6-phospho-D-gluconate + NADP(+) = D-ribulose 5-phosphate + CO2 + NADPH [RHEA:10116]
